One subsystem of EMBL GEMs Shewanella colwelliana ATCC 39565, a genome-scale metabolic model of Shewanella colwelliana ATCC 39565: 4 reactions and 3 genes.
The model file names no subsystems; reactions are grouped by the subsystem or pathway that their identifiers have in BiGG, VMH, KEGG or MetaCyc, so a group may be only a fragment of its pathway.

1. Acetylornithine deacetylase, EC 3.5.1.14, 3.5.1.16
   N2-Acetyl-L-ornithine + H2O -> Acetate + L Ornithine  (cytosol)
   Genes: WP_028763814.1

2. Ornithine carbamoyltransferase, EC 2.1.3.3
   Carbamoyl phosphate + L Ornithine <-> L-Citrulline + H+ + Phosphate  (cytosol)
   Genes: WP_028764645.1

3. Dihydroxy acid dehydratase  2 3 dihydroxy 3 methylpentanoate
   (R)-2,3-Dihydroxy-3-methylpentanoate -> H2O + R 2 Oxo 3 methylpentanoate  (cytosol)

4. Isoleucine dehydrogenase, EC 1.4.1.20, 1.4.1.9
   H2O + L-Isoleucine + NAD+ <-> H+ + NADH + Ammonium + R 2 Oxo 3 methylpentanoate  (cytosol)
   Genes: WP_028764795.1

Genes: WP_028763814.1, WP_028764795.1, WP_028764645.1

Subsystem: Amino acids and related molecules